Organism: Carpinus fangiana. Proteins placed by automatic annotation (unreviewed entries).

Other members. Genes: FH972_022341 (A0A5N6KU78), FH972_023489 (A0A5N6KVQ4), FH972_001604 (A0A5N6QCL8), FH972_005060 (A0A5N6QN33), FH972_020616 (A0A5N6RVA4)

Pathway: protein sumoylation (protein modification) in Carpinus fangiana.
